Heme A biosynthesis in Celeribacter neptunius

Class: Porphyrin-containing compound metabolism. Proteins placed by automatic annotation (unreviewed entries).

Sub-pathway: heme A from heme O
Step 1 of 1: heme a synthase (EC 1.17.99.9). Genes: ctaA (SAMN04487991_0983, A0A1I3LD65)
  Fe(II)-heme o + 2 A + H2O = Fe(II)-heme a + 2 AH2 [RHEA:63388]
